Organism: Zostera marina
Source: MapMan bin assignment (PLAZA 5.0)

LRR-domain (5):
Zosma06g26450, Zosma05g22700, Zosma06g23930, Zosma06g08720, Zosma02g14830

Glycosylation (5):
Zosma05g01030, Zosma05g00090, Zosma03g02530, Zosma05g08110, Zosma01g01370

MapMan bin: Cell wall organisation > cell wall proteins > hydroxyproline-rich glycoprotein activities > extensin activities
Identifier: 21.4.1.3
Parent bin: Cell wall organisation > cell wall proteins > hydroxyproline-rich glycoprotein activities
Child terms with annotated genes: Cell wall organisation > cell wall proteins > hydroxyproline-rich glycoprotein activities > extensin activities > LRR-domain extensin (5); Cell wall organisation > cell wall proteins > hydroxyproline-rich glycoprotein activities > extensin activities > extensin glycosylation (5)
